Glycerol degradation via glycerol kinase pathway in Kiloniella spongiae

Class: Polyol metabolism. Proteins placed by automatic annotation (unreviewed entries).

Sub-pathway: sn-glycerol 3-phosphate from glycerol
Step 1 of 1: glycerol kinase (EC 2.7.1.30). Genes: glpK (WH96_03135, A0A0H2MJC6)
  glycerol + ATP = sn-glycerol 3-phosphate + ADP + H(+) [RHEA:21644]
